Gluconeogenesis in Polaribacter pectinis

Class: Carbohydrate biosynthesis. Proteins placed by automatic annotation (unreviewed entries).

Member: glucose-6-phosphate isomerase (EC 5.3.1.9). Genes: pgi (H9W90_11745, A0A7G9L8B2)
  alpha-D-glucose 6-phosphate = beta-D-fructose 6-phosphate [RHEA:11816]
Member: triose-phosphate isomerase (EC 5.3.1.1). Genes: tpiA (H9W90_00910, A0A7G9LAR7)
  D-glyceraldehyde 3-phosphate = dihydroxyacetone phosphate [RHEA:18585]
Member: phosphoenolpyruvate carboxykinase (ATP) (EC 4.1.1.49). Genes: pckA (H9W90_00215, A0A7G9LAD3), pckA (H9W90_05115, A0A7G9LD03)
  oxaloacetate + ATP = phosphoenolpyruvate + ADP + CO2 [RHEA:18617]
Member: pyruvate carboxylase (EC 6.4.1.1). Genes: H9W90_00025 (A0A7G9LAA0)
  hydrogencarbonate + pyruvate + ATP = oxaloacetate + ADP + phosphate + H(+) [RHEA:20844]
